Protoporphyrin-IX biosynthesis in Halomicronema hongdechloris C2206

Class: Porphyrin-containing compound metabolism. Proteins placed by automatic annotation (unreviewed entries).

Sub-pathway: 5-aminolevulinate from L-glutamyl-tRNA(Glu)
Step 1 of 2: glutamyl-tRNA reductase (EC 1.2.1.70). Genes: hemA (XM38_011350, A0A1Z3HIS4)
  (S)-4-amino-5-oxopentanoate + tRNA(Glu) + NADP(+) = L-glutamyl-tRNA(Glu) + NADPH + H(+) [RHEA:12344]
Step 2 of 2: glutamate-1-semialdehyde 2,1-aminomutase (EC 5.4.3.8). Genes: hemL_3 (XM38_048830, A0A1Z3HUD9)
  (S)-4-amino-5-oxopentanoate = 5-aminolevulinate [RHEA:14265]

Sub-pathway: coproporphyrinogen-III from 5-aminolevulinate
Step 1 of 4: porphobilinogen synthase (EC 4.2.1.24). Genes: hemB_1 (XM38_046950, A0A1V8NI48), hemB_2 (XM38_053140, A0A1Z3HVJ5)
  2 5-aminolevulinate = porphobilinogen + 2 H2O + H(+) [RHEA:24064]
Step 4 of 4: uroporphyrinogen decarboxylase (EC 4.1.1.37). Genes: hemE (XM38_018650, A0A1Z3HLE6)
  uroporphyrinogen III + 4 H(+) = coproporphyrinogen III + 4 CO2 [RHEA:19865]

Sub-pathway: protoporphyrinogen-IX from coproporphyrinogen-III (O2 route)
Step 1 of 1: coproporphyrinogen oxidase (EC 1.3.3.3). Genes: hemF (XM38_016330, A0A1Z3HK63)
  coproporphyrinogen III + O2 + 2 H(+) = protoporphyrinogen IX + 2 CO2 + 2 H2O [RHEA:18257]

Sub-pathway: protoporphyrin-IX from protoporphyrinogen-IX
Step 1 of 1. Genes: hemJ (XM38_042440, A0A1Z3HSJ3)
  protoporphyrinogen IX + 3 A = protoporphyrin IX + 3 AH2 [RHEA:62000]
